# One carbon pool by folate - Weissella diestrammenae
KEGG pathway wdi00670
Organism: Weissella diestrammenae (Prokaryotes > Bacteria > Bacilli > Weissella)
Derived from the reference map by orthology, which does not show that the pathway is active here.
Class: Metabolism > Metabolism of cofactors and vitamins

C1-unit interconversion, prokaryotes (module M00140, complete in this genome):
1. Tetrahydrofolate <=> 5,10-Methylenetetrahydrofolate. 5,10-Methylenetetrahydrofolate + Glycine + H2O <=> Tetrahydrofolate + L-Serine (R00945, EC 2.1.2.1). Catalysed by glycine hydroxymethyltransferase: H9L19_02945.
2. 5,10-Methylenetetrahydrofolate <=> 5,10-Methenyltetrahydrofolate. 5,10-Methylenetetrahydrofolate + NADP+ <=> 5,10-Methenyltetrahydrofolate + NADPH (R01220, EC 1.5.1.5). Catalysed by methylenetetrahydrofolate dehydrogenase (NADP+) / methenyltetrahydrofolate cyclohydrolase: H9L19_05975.
3. 5,10-Methenyltetrahydrofolate <=> 10-Formyltetrahydrofolate. 5,10-Methenyltetrahydrofolate + H2O <=> 10-Formyltetrahydrofolate + H+ (R01655, EC 3.5.4.9). Catalysed by methylenetetrahydrofolate dehydrogenase (NADP+) / methenyltetrahydrofolate cyclohydrolase: H9L19_05975.
4. 10-Formyltetrahydrofolate <=> Tetrahydrofolate. Tetrahydrofolate + Formate + ATP <=> ADP + Orthophosphate + 10-Formyltetrahydrofolate (R00943, EC 6.3.4.3). Catalysed by formate--tetrahydrofolate ligase: H9L19_05655.

Further reactions:
- L-Methionine => S-Adenosyl-L-methionine. Orthophosphate + Diphosphate + S-Adenosyl-L-methionine <=> ATP + L-Methionine + H2O (R00177, EC 2.5.1.6). Catalysed by S-adenosylmethionine synthetase: H9L19_03080.
- 5,10-Methylenetetrahydrofolate <=> Dihydrofolate. dUMP + 5,10-Methylenetetrahydrofolate <=> Dihydrofolate + dTMP (R02101, EC 2.1.1.45). Catalysed by thymidylate synthase: H9L19_03770.
- Dihydrofolate <=> Tetrahydrofolate. Tetrahydrofolate + NAD+ <=> Dihydrofolate + NADH + H+ (R00936, EC 1.5.1.3). Catalysed by dihydrofolate reductase: H9L19_00610.
- Dihydrofolate <=> Tetrahydrofolate. Tetrahydrofolate + NADP+ <=> Dihydrofolate + NADPH + H+ (R00939, EC 1.5.1.3). Catalysed by dihydrofolate reductase: H9L19_00610.
- Folinic acid => 5,10-Methenyltetrahydrofolate. ATP + Folinic acid + H+ <=> ADP + Orthophosphate + 5,10-Methenyltetrahydrofolate (R02301, EC 6.3.3.2). Catalysed by 5-formyltetrahydrofolate cyclo-ligase: H9L19_04930.
- 5,10-Methenyltetrahydrofolate => Tetrahydrofolate. 5'-Phosphoribosylglycinamide + 5,10-Methenyltetrahydrofolate + H2O <=> 5'-Phosphoribosyl-N-formylglycinamide + Tetrahydrofolate (R04326, EC 2.1.2.2). Catalysed by phosphoribosylglycinamide formyltransferase 1: H9L19_05640.
- 10-Formyltetrahydrofolate <=> Tetrahydrofolate. 10-Formyltetrahydrofolate + 5'-Phosphoribosylglycinamide <=> Tetrahydrofolate + 5'-Phosphoribosyl-N-formylglycinamide (R04325, EC 2.1.2.2). Catalysed by phosphoribosylglycinamide formyltransferase 1: H9L19_05640.
- 10-Formyltetrahydrofolate <=> Tetrahydrofolate. 10-Formyltetrahydrofolate + 1-(5'-Phosphoribosyl)-5-amino-4-imidazolecarboxamide <=> Tetrahydrofolate + 1-(5'-Phosphoribosyl)-5-formamido-4-imidazolecarboxamide (R04560, EC 2.1.2.3). Catalysed by phosphoribosylaminoimidazolecarboxamide formyltransferase / IMP cyclohydrolase: purH (H9L19_05645).
- Folate => Tetrahydrofolate. Tetrahydrofolate + 2 NAD+ <=> Folate + 2 NADH + 2 H+ (R00937, EC 1.5.1.3). Catalysed by dihydrofolate reductase: H9L19_00610.
- Folate => Tetrahydrofolate. Tetrahydrofolate + 2 NADP+ <=> Folate + 2 NADPH + 2 H+ (R00940, EC 1.5.1.3). Catalysed by dihydrofolate reductase: H9L19_00610.
- Folate <=> Dihydrofolate. Dihydrofolate + NAD+ <=> Folate + NADH + H+ (R02235, EC 1.5.1.3). Catalysed by dihydrofolate reductase: H9L19_00610.
- Folate <=> Dihydrofolate. Dihydrofolate + NADP+ <=> Folate + NADPH + H+ (R02236, EC 1.5.1.3). Catalysed by dihydrofolate reductase: H9L19_00610.

Other genes on the map:
- lpdA (H9L19_00475): dihydrolipoyl dehydrogenase [K00382; EC 1.8.1.4]

Modules complete in this genome:
- C1-unit interconversion, prokaryotes (M00140)
